Organism: Coffea canephora
Source: MapMan bin assignment (PLAZA 5.0)

Genes assigned to this bin (1):
- Cc09_g09960

MapMan bin: Protein biosynthesis > translation initiation > mRNA loading > eIF4F mRNA unwinding complex > component eIF4E
Identifier: 17.4.2.3.1
Parent bin: Protein biosynthesis > translation initiation > mRNA loading > eIF4F mRNA unwinding complex
